# Cytoskeleton organisation > microfilament network > actin polymerisation > formin actin filament elongation factor activities

Organism: Schrenkiella parvula
Source: MapMan bin assignment (PLAZA 5.0)

Cytoskeleton organisation > microfilament network > actin polymerisation > formin actin filament elongation factor activities > group-I formin (11):
- Sp3g23010
- Sp3g06450
- Sp2g04680
- Sp3g04300
- Sp7g13410
- Sp2g29180
- Sp6g16610
- Sp1g21500
- Sp4g25880
- Sp5g25250
- Sp2g18710

Cytoskeleton organisation > microfilament network > actin polymerisation > formin actin filament elongation factor activities > group-II formin (4):
- Sp1g27500
- Sp4g04040
- Sp6g19840
- Sp6g35160

Identifier: 20.2.2.6
Parent bin: Cytoskeleton organisation > microfilament network > actin polymerisation
Child terms with annotated genes: Cytoskeleton organisation > microfilament network > actin polymerisation > formin actin filament elongation factor activities > group-I formin (11); Cytoskeleton organisation > microfilament network > actin polymerisation > formin actin filament elongation factor activities > group-II formin (4)
